A KEGG organism pathway
Organism: Carettochelys insculpta (pitted-shelled turtle) (Eukaryotes > Animals > Reptiles > Testudines)
Projected from a reference pathway through KEGG orthologs, so not all of it need apply to this organism.
Only part of this genome's gene assignments is listed here.

## Reaction sequence 1
Step 1: D-Mannose => D-Mannose 6-phosphate. ATP + D-Mannose <=> ADP + D-Mannose 6-phosphate (R01326, EC 2.7.1.1). Catalysed by hexokinase: HK2 (142004347), HK1 (142016088), 142016089, 142021236.
Step 2: D-Mannose 6-phosphate <=> D-Mannose 1-phosphate (R01818, EC 5.4.2.8). Catalysed by phosphomannomutase: PMM1 (142021377), PMM2 (142021766).
Step 3: D-Mannose 1-phosphate => GDP-mannose. GTP + D-Mannose 1-phosphate <=> Diphosphate + GDP-mannose (R00885, EC 2.7.7.13). Catalysed by mannose-1-phosphate guanylyltransferase: GMPPA (142017027), GMPPB (142018889).

## Reaction sequence 2
Step 1: GDP-mannose => GDP-4-dehydro-6-deoxy-D-mannose. GDP-mannose <=> GDP-4-dehydro-6-deoxy-D-mannose + H2O (R00888, EC 4.2.1.47). Catalysed by GDPmannose 4,6-dehydratase: GMDS (142009542).
Step 2: GDP-4-dehydro-6-deoxy-D-mannose => GDP-L-fucose. GDP-L-fucose + NADP+ <=> GDP-4-dehydro-6-deoxy-D-mannose + NADPH + H+ (R05692, EC 1.1.1.271). Catalysed by GDP-L-fucose synthase: GFUS (142009076).

## Further reactions
* D-Fructose 6-phosphate <=> D-Mannose 6-phosphate. D-Mannose 6-phosphate <=> D-Fructose 6-phosphate (R00772, EC 5.3.1.8). Catalysed by mannose-6-phosphate isomerase: MPI (142019498).
* D-Fructose => D-Fructose 6-phosphate. ATP + D-Fructose <=> ADP + D-Fructose 6-phosphate (R00760, EC 2.7.1.1). Catalysed by hexokinase: HK2, HK1, 142016089, 142021236.
* D-Fructose 6-phosphate => D-Fructose 1,6-bisphosphate. ATP + D-Fructose 6-phosphate <=> ADP + D-Fructose 1,6-bisphosphate (R00756, EC 2.7.1.11). Catalysed by 6-phosphofructokinase 1: PFKM (142002944), PFKP (142008099), PFKL (142018613).
* D-Fructose 1,6-bisphosphate => D-Fructose 6-phosphate. D-Fructose 1,6-bisphosphate + H2O <=> D-Fructose 6-phosphate + Orthophosphate (R00762, EC 3.1.3.11). Catalysed by fructose-1,6-bisphosphatase I: 142013568, 142013572.
* D-Fructose 1,6-bisphosphate <=> D-Glyceraldehyde 3-phosphate. D-Fructose 1,6-bisphosphate <=> Glycerone phosphate + D-Glyceraldehyde 3-phosphate (R01068, EC 4.1.2.13). Catalysed by fructose-bisphosphate aldolase, class I: ALDOB (142013363), ALDOC (142023204).
* D-Glyceraldehyde 3-phosphate <=> Glycerone phosphate (R01015, EC 5.3.1.1). Catalysed by triosephosphate isomerase (TIM): TPI1 (142017039).
* beta-D-Fructose 2,6-bisphosphate => D-Fructose 6-phosphate. beta-D-Fructose 2,6-bisphosphate + H2O <=> D-Fructose 6-phosphate + Orthophosphate (R00763, EC 3.1.3.46). Catalysed by 6-phosphofructo-2-kinase / fructose-2,6-biphosphatase 3: PFKFB3 (142000929); fructose-2,6-bisphosphatase: TIGAR (142017781); 6-phosphofructo-2-kinase / fructose-2,6-biphosphatase 1: PFKFB1 (142025100); 6-phosphofructo-2-kinase / fructose-2,6-biphosphatase 2: PFKFB2 (142001943); 6-phosphofructo-2-kinase / fructose-2,6-biphosphatase 4: PFKFB4 (142019176).
* D-Fructose => D-Fructose 1-phosphate. ATP + D-Fructose <=> ADP + D-Fructose 1-phosphate (R00866, EC 2.7.1.3). Catalysed by ketohexokinase: KHK (142011676).
* D-Fructose 1-phosphate <=> Glycerone phosphate + D-Glyceraldehyde (R02568, EC 4.1.2.13). Catalysed by fructose-bisphosphate aldolase, class I: ALDOB, ALDOC.
* D-Glyceraldehyde => D-Glyceraldehyde 3-phosphate. ATP + D-Glyceraldehyde <=> ADP + D-Glyceraldehyde 3-phosphate (R01059, EC 2.7.1.28). Catalysed by triose/dihydroxyacetone kinase / FAD-AMP lyase (cyclizing): TKFC (142014839).
* beta-D-Fructose 2,6-bisphosphate => beta-D-Fructose 6-phosphate. beta-D-Fructose 2,6-bisphosphate + H2O <=> beta-D-Fructose 6-phosphate + Orthophosphate (R02731, EC 3.1.3.46). Catalysed by 6-phosphofructo-2-kinase / fructose-2,6-biphosphatase 3: PFKFB3; fructose-2,6-bisphosphatase: TIGAR.
* D-Sorbitol <=> D-Fructose. D-Sorbitol + NAD+ <=> D-Fructose + NADH + H+ (R00875, EC 1.1.1.14). Catalysed by L-iditol 2-dehydrogenase: SORD (142019465).
* D-Sorbitol <=> alpha-D-Glucose. D-Sorbitol + NADP+ <=> alpha-D-Glucose + NADPH + H+ (R01787, EC 1.1.1.21). Catalysed by aldehyde reductase: 142007199, 142007200, 142019008.
* L-Fucose => L-Fucose 1-phosphate. ATP + L-Fucose <=> ADP + L-Fucose 1-phosphate (R03161, EC 2.7.1.52). Catalysed by fucokinase: FCSK (142020482).
* L-Fucose 1-phosphate <=> GDP-L-fucose. GTP + L-Fucose 1-phosphate <=> Diphosphate + GDP-L-fucose (R01951, EC 2.7.7.30). Catalysed by fucose-1-phosphate guanylyltransferase: FPGT (142017564).
* L-Fuconate => 2-Dehydro-3-deoxy-L-fuconate. L-Fuconate <=> 2-Dehydro-3-deoxy-L-fuconate + H2O (R03688, EC 4.2.1.68). Catalysed by L-fuconate dehydratase: ENOSF1 (142009383).

This pathway is Fructose and mannose metabolism - Carettochelys insculpta (pitted-shelled turtle).
KEGG pathway ciz00051
Class: Metabolism > Carbohydrate metabolism

## Modules complete in this genome
* GDP-L-Fuc biosynthesis, GDP-Man => GDP-L-Fuc (M01016)
* GDP-Man biosynthesis, Man => GDP-Man (M01015)
* GDP-Man biosynthesis, Fru-6P => GDP-Man (M01000)
